Steroid biosynthesis - Iocasia frigidifontis
KEGG pathway ifn00100
Organism: Iocasia frigidifontis (Prokaryotes > Bacteria > Clostridia > Iocasia)
Projected from a reference pathway through KEGG orthologs, so not all of it need apply to this organism.
Class: Metabolism > Lipid metabolism

## Reactions
* trans,trans-Farnesyl diphosphate => Presqualene diphosphate. 2 trans,trans-Farnesyl diphosphate <=> Diphosphate + Presqualene diphosphate (R00702, EC 2.5.1.21). Catalysed by farnesyl-diphosphate farnesyltransferase: GM661_03155.
* Presqualene diphosphate => Squalene. Presqualene diphosphate + NADPH + H+ <=> Diphosphate + Squalene + NADP+ (R02872, EC 2.5.1.21). Catalysed by farnesyl-diphosphate farnesyltransferase: GM661_03155.
